Lipoic acid metabolism - Vespa crabro (European hornet)
KEGG pathway vcrb00785
Organism: Vespa crabro (European hornet) (Eukaryotes > Animals > Insects > Hymenoptera)
Projected from a reference pathway through KEGG orthologs, so not all of it need apply to this organism.
Class: Metabolism > Metabolism of cofactors and vitamins

## Pyruvate oxidation, pyruvate => acetyl-CoA (module M00307, complete in this genome)
1. Pyruvate + Thiamin diphosphate => 2-(alpha-Hydroxyethyl)thiamine diphosphate. Pyruvate + Thiamin diphosphate <=> 2-(alpha-Hydroxyethyl)thiamine diphosphate + CO2 (R00014, EC 1.2.4.1). Catalysed by pyruvate dehydrogenase E1 component subunit alpha: 124424865, 124427525; pyruvate dehydrogenase E1 component subunit beta: Pdhb (124431522).
2. 2-(alpha-Hydroxyethyl)thiamine diphosphate + Enzyme N6-(lipoyl)lysine <=> [Dihydrolipoyllysine-residue acetyltransferase] S-acetyldihydrolipoyllysine + Thiamin diphosphate (R03270, EC 1.2.4.1). Catalysed by pyruvate dehydrogenase E1 component subunit alpha: 124424865, 124427525; pyruvate dehydrogenase E1 component subunit beta: Pdhb.
3. [Dihydrolipoyllysine-residue acetyltransferase] S-acetyldihydrolipoyllysine => Acetyl-CoA + Enzyme N6-(dihydrolipoyl)lysine. Acetyl-CoA + Enzyme N6-(dihydrolipoyl)lysine <=> CoA + [Dihydrolipoyllysine-residue acetyltransferase] S-acetyldihydrolipoyllysine (R02569, EC 2.3.1.12). Catalysed by pyruvate dehydrogenase E2 component (dihydrolipoyllysine-residue acetyltransferase): muc (124421579), 124430816.
Alternative to steps 1-3: Pyruvate => Acetyl-CoA. Pyruvate + CoA + NAD+ <=> Acetyl-CoA + CO2 + NADH + H+ (R00209, EC 1.2.1.104). Catalysed by pyruvate dehydrogenase E1 component subunit alpha: 124424865, 124427525; pyruvate dehydrogenase E1 component subunit beta: Pdhb; dihydrolipoyl dehydrogenase: 124428512; pyruvate dehydrogenase E2 component (dihydrolipoyllysine-residue acetyltransferase): muc, 124430816.
4. Enzyme N6-(dihydrolipoyl)lysine <=> Enzyme N6-(lipoyl)lysine. Enzyme N6-(dihydrolipoyl)lysine + NAD+ <=> Enzyme N6-(lipoyl)lysine + NADH + H+ (R07618, EC 1.8.1.4). Catalysed by dihydrolipoyl dehydrogenase: 124428512.

## Glycine cleavage system (module M00621, complete in this genome)
1. Glycine + Lipoylprotein <=> [Protein]-S8-aminomethyldihydrolipoyllysine + CO2 (R03425, EC 1.4.4.2). Catalysed by glycine cleavage system P protein (glycine dehydrogenase): 124430671.
2. [Protein]-S8-aminomethyldihydrolipoyllysine + Tetrahydrofolate <=> Dihydrolipoylprotein + 5,10-Methylenetetrahydrofolate + Ammonia (R04125, EC 2.1.2.10). Catalysed by glycine cleavage system T protein (aminomethyltransferase): 124427310.
3. Dihydrolipoylprotein <=> Lipoylprotein. Dihydrolipoylprotein + NAD+ <=> Lipoylprotein + NADH + H+ (R03815, EC 1.8.1.4). Catalysed by dihydrolipoyl dehydrogenase: 124428512.
4. From the substrate of step 2: Glycine + Tetrahydrofolate => Ammonia + 5,10-Methylenetetrahydrofolate. Glycine + Tetrahydrofolate + NAD+ <=> 5,10-Methylenetetrahydrofolate + Ammonia + CO2 + NADH + H+ (R01221, EC 1.4.1.27). Catalysed by glycine cleavage system P protein (glycine dehydrogenase): 124430671; dihydrolipoyl dehydrogenase: 124428512; glycine cleavage system T protein (aminomethyltransferase): 124427310; glycine cleavage system H protein: ppl (124429503).

## Lipoic acid biosynthesis, animals and bacteria, octanoyl-ACP => dihydrolipoyl-H => dihydrolipoyl-E2 (module M00883, complete in this genome)
1. Octanoyl-[acp] => [Glycine cleavage system H]-N6-octanoyl-L-lysine. Octanoyl-[acp] + Glycine cleavage system H <=> [Glycine cleavage system H]-N6-octanoyl-L-lysine + Acyl-carrier protein (R12428, EC 2.3.1.181). Catalysed by lipoyl(octanoyl) transferase 2: Lipt2 (124424176).
2. [Glycine cleavage system H]-N6-octanoyl-L-lysine => Dihydrolipoylprotein. [Glycine cleavage system H]-N6-octanoyl-L-lysine + [Fe-S] cluster scaffold protein carrying a [4Fe-4S]2+ cluster + 2 S-Adenosyl-L-methionine + 2 Reduced [2Fe-2S] ferredoxin + 8 H+ <=> Dihydrolipoylprotein + [Fe-S] cluster scaffold protein + 2 Hydrogen sulfide + 4 Fe2+ + 2 L-Methionine + 2 5'-Deoxyadenosine + 2 Oxidized [2Fe-2S] ferredoxin (R12424, EC 2.8.1.8). Catalysed by lipoyl synthase: Las (124425646).
3. Dihydrolipoylprotein => Enzyme N6-(dihydrolipoyl)lysine. Dihydrolipoylprotein + Lipoyl-carrier protein E2 <=> Glycine cleavage system H + Enzyme N6-(dihydrolipoyl)lysine (R12432, EC 2.3.1.204). Catalysed by lipoyltransferase 1: Lipt1 (124432933).

## Lipoic acid biosynthesis, plants and bacteria, octanoyl-ACP => dihydrolipoyl-E2/H (module M00881, partly present)
1. Octanoyl-[acp] => [Lipoyl-carrier protein E2]-N6-octanoyl-L-lysine. Octanoyl-[acp] + Lipoyl-carrier protein E2 <=> [Lipoyl-carrier protein E2]-N6-octanoyl-L-lysine + Acyl-carrier protein (R12427, EC 2.3.1.181). Catalysed by lipoyltransferase 1: Lipt1.
2. [Lipoyl-carrier protein E2]-N6-octanoyl-L-lysine => Enzyme N6-(dihydrolipoyl)lysine. [Lipoyl-carrier protein E2]-N6-octanoyl-L-lysine + [Fe-S] cluster scaffold protein carrying a [4Fe-4S]2+ cluster + 2 S-Adenosyl-L-methionine + 2 Reduced [2Fe-2S] ferredoxin + 8 H+ <=> Enzyme N6-(dihydrolipoyl)lysine + [Fe-S] cluster scaffold protein + 2 Hydrogen sulfide + 4 Fe2+ + 2 L-Methionine + 2 5'-Deoxyadenosine + 2 Oxidized [2Fe-2S] ferredoxin (R12423, EC 2.8.1.8). Catalysed by lipoyl synthase: Las.
3. From the substrate of step 1: Octanoyl-[acp] => [Glycine cleavage system H]-N6-octanoyl-L-lysine. Reaction R12428 (Lipt2), as in step 1 of module M00883.
4. [Glycine cleavage system H]-N6-octanoyl-L-lysine => Dihydrolipoylprotein. Reaction R12424 (Las), as in step 2 of module M00883.

## Further reactions
Links Enzyme N6-(dihydrolipoyl)lysine + 2-Methylpropanoyl-CoA and [Dihydrolipoyllysine-residue (2-methylpropanoyl)transferase] S-(2-methylpropanoyl)dihydrolipoyllysine. 2-Methylpropanoyl-CoA + Enzyme N6-(dihydrolipoyl)lysine <=> CoA + [Dihydrolipoyllysine-residue (2-methylpropanoyl)transferase] S-(2-methylpropanoyl)dihydrolipoyllysine (R02662, EC 2.3.1.168). Catalysed by 2-oxoisovalerate dehydrogenase E2 component (dihydrolipoyl transacylase): Dbct (124426850).
Links Enzyme N6-(dihydrolipoyl)lysine + (S)-2-Methylbutanoyl-CoA and [Dihydrolipoyllysine-residue (2-methylpropanoyl)transferase] S-(2-methylbutanoyl)dihydrolipoyllysine. (S)-2-Methylbutanoyl-CoA + Enzyme N6-(dihydrolipoyl)lysine <=> CoA + [Dihydrolipoyllysine-residue (2-methylpropanoyl)transferase] S-(2-methylbutanoyl)dihydrolipoyllysine (R03174, EC 2.3.1.168). Catalysed by 2-oxoisovalerate dehydrogenase E2 component (dihydrolipoyl transacylase): Dbct.
Links Enzyme N6-(dihydrolipoyl)lysine + 3-Methylbutanoyl-CoA and [Dihydrolipoyllysine-residue (2-methylpropanoyl)transferase] S-(3-methylbutanoyl)dihydrolipoyllysine. 3-Methylbutanoyl-CoA + Enzyme N6-(dihydrolipoyl)lysine <=> CoA + [Dihydrolipoyllysine-residue (2-methylpropanoyl)transferase] S-(3-methylbutanoyl)dihydrolipoyllysine (R04097, EC 2.3.1.168). Catalysed by 2-oxoisovalerate dehydrogenase E2 component (dihydrolipoyl transacylase): Dbct.
2-Oxoglutarate + Thiamin diphosphate => 3-Carboxy-1-hydroxypropyl-ThPP. 2-Oxoglutarate + Thiamin diphosphate <=> 3-Carboxy-1-hydroxypropyl-ThPP + CO2 (R00621, EC 1.2.4.2). Catalysed by 2-oxoglutarate dehydrogenase E1 component: Nc73EF (124423557), 124424990.
3-Carboxy-1-hydroxypropyl-ThPP + Enzyme N6-(lipoyl)lysine <=> [Dihydrolipoyllysine-residue succinyltransferase] S-succinyldihydrolipoyllysine + Thiamin diphosphate (R03316, EC 1.2.4.2). Catalysed by 2-oxoglutarate dehydrogenase E1 component: Nc73EF, 124424990.
Links Thiamin diphosphate + 3-Methyl-2-oxobutanoic acid and 2-Methyl-1-hydroxypropyl-ThPP. 3-Methyl-2-oxobutanoic acid + Thiamin diphosphate <=> 2-Methyl-1-hydroxypropyl-ThPP + CO2 (R07599, EC 1.2.4.4). Catalysed by 2-oxoisovalerate dehydrogenase E1 component subunit alpha: BckdhA (124432770); 2-oxoisovalerate dehydrogenase E1 component subunit beta: BckdhB (124429938).
Links 2-Methyl-1-hydroxypropyl-ThPP + Enzyme N6-(lipoyl)lysine and Thiamin diphosphate + [Dihydrolipoyllysine-residue (2-methylpropanoyl)transferase] S-(2-methylpropanoyl)dihydrolipoyllysine. 2-Methyl-1-hydroxypropyl-ThPP + Enzyme N6-(lipoyl)lysine <=> [Dihydrolipoyllysine-residue (2-methylpropanoyl)transferase] S-(2-methylpropanoyl)dihydrolipoyllysine + Thiamin diphosphate (R07600, EC 1.2.4.4). Catalysed by 2-oxoisovalerate dehydrogenase E1 component subunit alpha: BckdhA; 2-oxoisovalerate dehydrogenase E1 component subunit beta: BckdhB.
Links Thiamin diphosphate + 4-Methyl-2-oxopentanoate and 3-Methyl-1-hydroxybutyl-ThPP. 4-Methyl-2-oxopentanoate + Thiamin diphosphate <=> 3-Methyl-1-hydroxybutyl-ThPP + CO2 (R07601, EC 1.2.4.4). Catalysed by 2-oxoisovalerate dehydrogenase E1 component subunit alpha: BckdhA; 2-oxoisovalerate dehydrogenase E1 component subunit beta: BckdhB.
Links 3-Methyl-1-hydroxybutyl-ThPP + Enzyme N6-(lipoyl)lysine and Thiamin diphosphate + [Dihydrolipoyllysine-residue (2-methylpropanoyl)transferase] S-(3-methylbutanoyl)dihydrolipoyllysine. 3-Methyl-1-hydroxybutyl-ThPP + Enzyme N6-(lipoyl)lysine <=> [Dihydrolipoyllysine-residue (2-methylpropanoyl)transferase] S-(3-methylbutanoyl)dihydrolipoyllysine + Thiamin diphosphate (R07602, EC 1.2.4.4). Catalysed by 2-oxoisovalerate dehydrogenase E1 component subunit alpha: BckdhA; 2-oxoisovalerate dehydrogenase E1 component subunit beta: BckdhB.
Links Thiamin diphosphate + (S)-3-Methyl-2-oxopentanoic acid and 2-Methyl-1-hydroxybutyl-ThPP. (S)-3-Methyl-2-oxopentanoic acid + Thiamin diphosphate <=> 2-Methyl-1-hydroxybutyl-ThPP + CO2 (R07603, EC 1.2.4.4). Catalysed by 2-oxoisovalerate dehydrogenase E1 component subunit alpha: BckdhA; 2-oxoisovalerate dehydrogenase E1 component subunit beta: BckdhB.
Links 2-Methyl-1-hydroxybutyl-ThPP + Enzyme N6-(lipoyl)lysine and Thiamin diphosphate + [Dihydrolipoyllysine-residue (2-methylpropanoyl)transferase] S-(2-methylbutanoyl)dihydrolipoyllysine. 2-Methyl-1-hydroxybutyl-ThPP + Enzyme N6-(lipoyl)lysine <=> [Dihydrolipoyllysine-residue (2-methylpropanoyl)transferase] S-(2-methylbutanoyl)dihydrolipoyllysine + Thiamin diphosphate (R07604, EC 1.2.4.4). Catalysed by 2-oxoisovalerate dehydrogenase E1 component subunit alpha: BckdhA; 2-oxoisovalerate dehydrogenase E1 component subunit beta: BckdhB.
Thiamin diphosphate + 2-Oxoadipate => 4-Carboxy-1-hydroxybutyryl-ThPP. 2-Oxoadipate + Thiamin diphosphate <=> 4-Carboxy-1-hydroxybutyryl-ThPP + CO2 (R13166, EC 1.2.4.-). Catalysed by 2-oxoadipate dehydrogenase E1 component: 124428810.
4-Carboxy-1-hydroxybutyryl-ThPP + Enzyme N6-(lipoyl)lysine <=> [Dihydrolipoyllysine-residue succinyltransferase] S-glutaryldihydrolipoyllysine + Thiamin diphosphate (R13167, EC 1.2.4.-). Catalysed by 2-oxoadipate dehydrogenase E1 component: 124428810.
[Dihydrolipoyllysine-residue succinyltransferase] S-glutaryldihydrolipoyllysine => Enzyme N6-(dihydrolipoyl)lysine + Glutaryl-CoA. Glutaryl-CoA + Enzyme N6-(dihydrolipoyl)lysine <=> CoA + [Dihydrolipoyllysine-residue succinyltransferase] S-glutaryldihydrolipoyllysine (R02571, EC 2.3.1.61). Catalysed by 2-oxoglutarate dehydrogenase E2 component (dihydrolipoamide succinyltransferase): 124428966.
[Dihydrolipoyllysine-residue succinyltransferase] S-succinyldihydrolipoyllysine => Succinyl-CoA + Enzyme N6-(dihydrolipoyl)lysine. Succinyl-CoA + Enzyme N6-(dihydrolipoyl)lysine <=> CoA + [Dihydrolipoyllysine-residue succinyltransferase] S-succinyldihydrolipoyllysine (R02570, EC 2.3.1.61). Catalysed by 2-oxoglutarate dehydrogenase E2 component (dihydrolipoamide succinyltransferase): 124428966.
Lipoyl-AMP => Enzyme N6-(lipoyl)lysine. Lipoyl-AMP + Lipoyl-carrier protein E2 <=> Enzyme N6-(lipoyl)lysine + AMP (R12450). Catalysed by lipoyltransferase 1: Lipt1.

## Modules complete in this genome
Glycine cleavage system (M00621)
Pyruvate oxidation, pyruvate => acetyl-CoA (M00307)
Lipoic acid biosynthesis, eukaryotes, octanoyl-ACP => dihydrolipoyl-H (M00882)
Lipoic acid biosynthesis, animals and bacteria, octanoyl-ACP => dihydrolipoyl-H => dihydrolipoyl-E2 (M00883)
